A KEGG organism pathway
Organism: Marinobacter psychrophilus (Prokaryotes > Bacteria > other Gammaproteobacteria > Marinobacter)
Derived from the reference map by orthology, which does not show that the pathway is active here.

Reactions
- 2,5-Dichloro-carboxymethylenebut-2-en-4-olide => 2,5-Dichloro-4-oxohex-2-enedioate. 2,5-Dichloro-carboxymethylenebut-2-en-4-olide + H2O <=> 2,5-Dichloro-4-oxohex-2-enedioate (R06835, EC 3.1.1.45). Catalysed by carboxymethylenebutenolidase: ABA45_05715.
- Chloroacetic acid => Glycolate. Chloroacetic acid + H2O <=> Glycolate + Hydrochloric acid (R05287, EC 3.8.1.2). Catalysed by 2-haloacid dehalogenase: ABA45_08510.
- cis-2-Chloro-4-carboxymethylenebut-2-en-1,4-olide => 2-Chloromaleylacetate. cis-2-Chloro-4-carboxymethylenebut-2-en-1,4-olide + H2O <=> 2-Chloromaleylacetate (R05511, EC 3.1.1.45). Catalysed by carboxymethylenebutenolidase: ABA45_05715.
- trans-4-Carboxymethylenebut-2-en-4-olide => 2-Maleylacetate. trans-4-Carboxymethylenebut-2-en-4-olide + H2O <=> 2-Maleylacetate (R06838, EC 3.1.1.45). Catalysed by carboxymethylenebutenolidase: ABA45_05715.
- 4-Chlorocatechol => 3-Chloro-cis,cis-muconate. 4-Chlorocatechol + Oxygen <=> 3-Chloro-cis,cis-muconate (R04258, EC 1.13.11.1). Catalysed by catechol 1,2-dioxygenase: ABA45_01235.
- cis-4-Carboxymethylenebut-2-en-4-olide => 2-Maleylacetate. cis-4-Carboxymethylenebut-2-en-4-olide + H2O <=> 2-Maleylacetate (R03893, EC 3.1.1.45). Catalysed by carboxymethylenebutenolidase: ABA45_05715.
- 3-Chloro-cis,cis-muconate => Protoanemonin. 3-Chloro-cis,cis-muconate <=> Protoanemonin + Hydrochloric acid + CO2 (R05390, EC 5.5.1.1). Catalysed by muconate cycloisomerase: ABA45_01225.
- Protoanemonin => cis-Acetylacrylate. Protoanemonin + H2O <=> cis-Acetylacrylate (R05510, EC 3.1.1.45). Catalysed by carboxymethylenebutenolidase: ABA45_05715.
- Tetrachlorocatechol => Tetrachloro-cis,cis-muconate. Tetrachlorocatechol + Oxygen <=> Tetrachloro-cis,cis-muconate (R09134, EC 1.13.11.1). Catalysed by catechol 1,2-dioxygenase: ABA45_01235.
- 2,3,5-Trichlorodienelactone => 2,3,5-Trichloromaleylacetate. 2,3,5-Trichlorodienelactone + H2O <=> 2,3,5-Trichloromaleylacetate (R09136, EC 3.1.1.45). Catalysed by carboxymethylenebutenolidase: ABA45_05715.

This pathway is Chlorocyclohexane and chlorobenzene degradation - Marinobacter psychrophilus.
KEGG pathway mpq00361
Class: Metabolism > Xenobiotics biodegradation and metabolism
